RNA processing > RNA homeostasis > mRNA deadenylation-dependent decay > mRNA deadenylation > CCR4-NOT complex > deadenylase component CAF1
Solanum lycopersicum, MapMan bin assignment (MapMan store resource 539)

Identifier: 16.4.3.1.2.2
Parent bin: RNA processing > RNA homeostasis > mRNA deadenylation-dependent decay > mRNA deadenylation > CCR4-NOT complex

Genes assigned to this bin (3):
- LOC101254325 (probable CCR4-associated factor 1 homolog 11)
- LOC101258270 (probable CCR4-associated factor 1 homolog 9)
- LOC101268737 (probable CCR4-associated factor 1 homolog 11)
